A KEGG organism pathway
Organism: Scyliorhinus torazame (cloudy catshark) (Eukaryotes > Animals > other Vertebrates > Cartilaginous fishes)
Genes are placed on KEGG's reference pathway by orthology. The organism may not use every step.
Only part of this genome's gene assignments is listed here.

[Reactions]
  3-Aminopropanal => beta-Alanine. 3-Aminopropanal + NAD+ + H2O <=> beta-Alanine + NADH + H+ (R00904, EC 1.2.1.3). Catalysed by aldehyde dehydrogenase (NAD+): aldh16a1 (140403981).

This pathway is Pantothenate and CoA biosynthesis - Scyliorhinus torazame (cloudy catshark).
KEGG pathway stoz00770
Class: Metabolism > Metabolism of cofactors and vitamins
